# Fluorobenzoate degradation - Alcaligenes faecalis ZD02
KEGG pathway afa00364
Organism: Alcaligenes faecalis ZD02 (Prokaryotes > Bacteria > Betaproteobacteria > Alcaligenes)
Genes are placed on KEGG's reference pathway by orthology. The organism may not use every step.
Class: Metabolism > Xenobiotics biodegradation and metabolism

Reactions:
- 2-Fluorobenzoate => 2-Fluorocyclohexadiene-cis,cis-1,2-diol-1-carboxylate. 2-Fluorobenzoate + NADH + H+ + Oxygen <=> 2-Fluorocyclohexadiene-cis,cis-1,2-diol-1-carboxylate + NAD+ (R08100, EC 1.14.12.10). Catalysed by benzoate/toluate 1,2-dioxygenase subunit alpha: UZ73_17865; benzoate/toluate 1,2-dioxygenase subunit beta: UZ73_16150, UZ73_17870; benzoate/toluate 1,2-dioxygenase reductase component: UZ73_17875.
- 2-Fluorobenzoate => 6-Fluorocyclohexadiene-cis,cis-1,2-diol-1-carboxylate. 2-Fluorobenzoate + NADH + H+ + Oxygen <=> 6-Fluorocyclohexadiene-cis,cis-1,2-diol-1-carboxylate + NAD+ (R08101, EC 1.14.12.10). Catalysed by benzoate/toluate 1,2-dioxygenase subunit alpha: UZ73_17865; benzoate/toluate 1,2-dioxygenase subunit beta: UZ73_16150, UZ73_17870; benzoate/toluate 1,2-dioxygenase reductase component: UZ73_17875.
- 3-Fluorocatechol => 2-Fluoro-cis,cis-muconate. 3-Fluorocatechol + Oxygen <=> 2-Fluoro-cis,cis-muconate (R08114, EC 1.13.11.1). Catalysed by catechol 1,2-dioxygenase: UZ73_17535.
- 4-Fluorocatechol => 3-Fluoro-cis,cis-muconate. 4-Fluorocatechol + Oxygen <=> 3-Fluoro-cis,cis-muconate (R08115, EC 1.13.11.1). Catalysed by catechol 1,2-dioxygenase: UZ73_17535.
- 3-Fluoro-cis,cis-muconate <=> 4-Fluoromuconolactone (R08116, EC 5.5.1.1). Catalysed by muconate cycloisomerase: UZ73_17530.
- 3-Fluorobenzoate => 3-Fluorocyclohexadiene-cis,cis-1,2-diol-1-carboxylate. 3-Fluorobenzoate + NADH + Oxygen + H+ <=> 3-Fluorocyclohexadiene-cis,cis-1,2-diol-1-carboxylate + NAD+ (R08108, EC 1.14.12.10). Catalysed by benzoate/toluate 1,2-dioxygenase subunit alpha: UZ73_17865; benzoate/toluate 1,2-dioxygenase subunit beta: UZ73_16150, UZ73_17870; benzoate/toluate 1,2-dioxygenase reductase component: UZ73_17875.
- 3-Fluorocyclohexadiene-cis,cis-1,2-diol-1-carboxylate => 3-Fluorocatechol. 3-Fluorocyclohexadiene-cis,cis-1,2-diol-1-carboxylate + NAD+ <=> 3-Fluorocatechol + NADH + CO2 + H+ (R08111, EC 1.3.1.25). Catalysed by dihydroxycyclohexadiene carboxylate dehydrogenase: benD (UZ73_17880).
- 3-Fluorobenzoate => 5-Fluorocyclohexadiene-cis,cis-1,2-diol-1-carboxylate. 3-Fluorobenzoate + NADH + H+ + Oxygen <=> 5-Fluorocyclohexadiene-cis,cis-1,2-diol-1-carboxylate + NAD+ (R08109, EC 1.14.12.10). Catalysed by benzoate/toluate 1,2-dioxygenase subunit alpha: UZ73_17865; benzoate/toluate 1,2-dioxygenase subunit beta: UZ73_16150, UZ73_17870; benzoate/toluate 1,2-dioxygenase reductase component: UZ73_17875.
- 5-Fluorocyclohexadiene-cis,cis-1,2-diol-1-carboxylate => 4-Fluorocatechol. 5-Fluorocyclohexadiene-cis,cis-1,2-diol-1-carboxylate + NAD+ <=> 4-Fluorocatechol + NADH + CO2 + H+ (R08112, EC 1.3.1.25). Catalysed by dihydroxycyclohexadiene carboxylate dehydrogenase: benD.
- 4-Fluorobenzoate => 4-Fluorocyclohexadiene-cis,cis-1,2-diol-1-carboxylate. 4-Fluorobenzoate + NADH + H+ + Oxygen <=> 4-Fluorocyclohexadiene-cis,cis-1,2-diol-1-carboxylate + NAD+ (R08110, EC 1.14.12.10). Catalysed by benzoate/toluate 1,2-dioxygenase subunit alpha: UZ73_17865; benzoate/toluate 1,2-dioxygenase subunit beta: UZ73_16150, UZ73_17870; benzoate/toluate 1,2-dioxygenase reductase component: UZ73_17875.
- 4-Fluorocyclohexadiene-cis,cis-1,2-diol-1-carboxylate => 4-Fluorocatechol. 4-Fluorocyclohexadiene-cis,cis-1,2-diol-1-carboxylate + NAD+ <=> 4-Fluorocatechol + NADH + CO2 + H+ (R08113, EC 1.3.1.25). Catalysed by dihydroxycyclohexadiene carboxylate dehydrogenase: benD.
